Organism: Ceratophyllum demersum
Source: MapMan bin assignment (PLAZA 5.0)

3-hydroxyisobutyrate dehydrogenase (1):
CDE02G1783

Methylmalonate-semialdehyde dehydrogenase (1):
CDE02G1724

MapMan bin: Amino acid metabolism > degradation > branched-chain amino acid > valine
Identifier: 4.2.7.6
Parent bin: Amino acid metabolism > degradation > branched-chain amino acid
Child terms with annotated genes: Amino acid metabolism > degradation > branched-chain amino acid > valine > 3-hydroxyisobutyrate dehydrogenase (1); Amino acid metabolism > degradation > branched-chain amino acid > valine > methylmalonate-semialdehyde dehydrogenase (1)
